Transport, extracellular in Planomicrobium flavidum S5 TSA 19
Subsystem of EMBL GEMs Planomicrobium flavidum S5 TSA 19, a genome-scale metabolic model of Planomicrobium flavidum S5 TSA 19. It holds 40 reactions and 31 genes.
The model file names no subsystems; reactions are grouped by the subsystem or pathway that their identifiers have in BiGG, VMH, KEGG or MetaCyc, so a group may be only a fragment of its pathway.

1. Acetoacetate transport via proton symport (ACACt2)
   Acetoacetate [extracellular space] + H+ [extracellular space] ⇌ Acetoacetate [cytosol] + H+ [cytosol]
   Genes: WP_088008638.1

2. Acetaldehyde reversible transport (ACALDt)
   Acetaldehyde [extracellular space] ⇌ Acetaldehyde [cytosol]
   Genes: none (spontaneous)

3. L alanine reversible transport via proton symport (ALAt2r)
   L-Alanine [extracellular space] + H+ [extracellular space] ⇌ L-Alanine [cytosol] + H+ [cytosol]
   Genes: WP_088008199.1

4. Alanine-Sodium symporter (ALAt4)
   L-Alanine [extracellular space] + Sodium [extracellular space] → L-Alanine [cytosol] + Sodium [cytosol]
   Genes: WP_088008199.1

5. L arganine reversible transport via proton symport (ARGt2r)
   L-Arginine [extracellular space] + H+ [extracellular space] → L-Arginine [cytosol] + H+ [cytosol]
   Genes: WP_088006101.1

6. Butyrate transport via proton symport, reversible (BUTt2r)
   Butyrate (n-C4:0) [extracellular space] + H+ [extracellular space] ⇌ Butyrate (n-C4:0) [cytosol] + H+ [cytosol]
   Genes: WP_088008638.1

7. Benzoate transport (diffusion) (BZt)
   Benzoate [extracellular space] ⇌ Benzoate [cytosol]
   Genes: none (spontaneous)

8. Lysine/Cadaverine antiporter (CADVt)
   1,5-Diaminopentane [cytosol] + H+ [extracellular space] + L-Lysine [extracellular space] → H+ [cytosol] + L-Lysine [cytosol] + 1,5-Diaminopentane [extracellular space]

9. Choline transport via proton symport (CHLt2)
   Choline [extracellular space] + H+ [extracellular space] ⇌ Choline [cytosol] + H+ [cytosol]
   Genes: WP_088006106.1

10. CO2 transporter via diffusion (CO2t)
   CO2 [extracellular space] ⇌ CO2 [cytosol]
   Genes: none (spontaneous)

11. Deoxycytidine transport in via proton symport (DCYTt2)
   Deoxycytidine [extracellular space] + H+ [extracellular space] → Deoxycytidine [cytosol] + H+ [cytosol]
   Genes: WP_088007301.1

12. D lactate transport via proton symport (D_LACt2)
   H+ [extracellular space] + D-Lactate [extracellular space] ⇌ H+ [cytosol] + D-Lactate [cytosol]

13. Deoxyribose transport via ABC system (DRIBabc)
   ATP [cytosol] + H2O [cytosol] + Deoxyribose [extracellular space] → ADP [cytosol] + H+ [cytosol] + Phosphate [cytosol] + Deoxyribose [cytosol]
   Genes: WP_088008559.1 and WP_088008561.1 and WP_088008563.1 and WP_088008644.1

14. Formate transport via diffusion (FORt)
   Formate [extracellular space] ⇌ Formate [cytosol]

15. Glycolate transport via proton symport, reversible (GLYCLTt2r)
   Glycolate [extracellular space] + H+ [extracellular space] ⇌ Glycolate [cytosol] + H+ [cytosol]

16. Glycine reversible transport via proton symport (GLYt2r)
   Glycine [extracellular space] + H+ [extracellular space] ⇌ Glycine [cytosol] + H+ [cytosol]
   Genes: WP_088008199.1

17. Guanine reversible transport via proton symport (GUAt2r)
   Guanine [extracellular space] + H+ [extracellular space] → Guanine [cytosol] + H+ [cytosol]
   Genes: WP_088007474.1 or WP_088007752.1

18. H2O transport via diffusion (H2Ot)
   H2O [extracellular space] ⇌ H2O [cytosol]
   Genes: none (spontaneous)

19. H2St
   Hydrogen sulfide [extracellular space] ⇌ Hydrogen sulfide [cytosol]
   Genes: none (spontaneous)

20. Hypoxanthine reversible transport via proton symport (HXANt2r)
   H+ [extracellular space] + Hypoxanthine [extracellular space] → H+ [cytosol] + Hypoxanthine [cytosol]
   Genes: WP_088007474.1 or WP_088007752.1

21. Potassium reversible transport  via proton symport (Kt2r)
   H+ [extracellular space] + Potassium [extracellular space] → H+ [cytosol] + Potassium [cytosol]
   Genes: WP_088005830.1 or (WP_088005830.1 and WP_088005853.1)

22. Sodium proton antiporter  HNA is 11 (NAt3_1)
   Sodium [cytosol] + H+ [extracellular space] → H+ [cytosol] + Sodium [extracellular space]
   Genes: WP_088006124.1 or WP_088006209.1 or WP_088006538.1 or WP_088006539.1 or WP_088006540.1 or WP_088006541.1 or WP_088006542.1 or WP_088006543.1 or WP_088006571.1 or WP_088008123.1

23. Sodium proton antiporter (H:NA is 1.5) (NAt3_15)
   2 Sodium [cytosol] + 3 H+ [extracellular space] → 3 H+ [cytosol] + 2 Sodium [extracellular space]
   Genes: WP_088006749.1

24. Ammonia reversible transport (NH4t)
   Ammonium [extracellular space] ⇌ Ammonium [cytosol]
   Genes: none (spontaneous)

25. NMN permease (NMNP)
   NMN [extracellular space] → NMN [cytosol]

26. NO transport (diffusion) (NOt)
   Nitric oxide [extracellular space] ⇌ Nitric oxide [cytosol]

27. O2 transport  diffusion (O2t)
   O2 [extracellular space] ⇌ O2 [cytosol]
   Genes: none (spontaneous)

28. Phosphate reversible transport via symport (PIt2r)
   H+ [extracellular space] + Phosphate [extracellular space] ⇌ H+ [cytosol] + Phosphate [cytosol]
   Genes: WP_088009372.1

29. Pantothenate sodium symporter (PNTOt4)
   Sodium [extracellular space] + (R)-Pantothenate [extracellular space] ⇌ Sodium [cytosol] + (R)-Pantothenate [cytosol]
   Genes: WP_088007137.1

30. L proline reversible transport via proton symport (PROt2r)
   H+ [extracellular space] + L-Proline [extracellular space] ⇌ H+ [cytosol] + L-Proline [cytosol]
   Genes: WP_088006094.1 or WP_088009134.1

31. Na+/Proline-L symporter (PROt4)
   Sodium [extracellular space] + L-Proline [extracellular space] → Sodium [cytosol] + L-Proline [cytosol]
   Genes: WP_088006094.1

32. L-serine via sodium symport (SERt4)
   Sodium [extracellular space] + L-Serine [extracellular space] → Sodium [cytosol] + L-Serine [cytosol]
   Genes: WP_088008947.1

33. Spermidine transport out via proton antiport (SPMDt3)
   Spermidine [cytosol] + H+ [extracellular space] → H+ [cytosol] + Spermidine [extracellular space]
   Genes: WP_088005831.1

34. Thiamine transport in via proton symport (THMt2)
   H+ [extracellular space] + Thiamin [extracellular space] → H+ [cytosol] + Thiamin [cytosol]

35. L-threonine  via sodium symport (THRt4)
   Sodium [extracellular space] + L-Threonine [extracellular space] → Sodium [cytosol] + L-Threonine [cytosol]
   Genes: WP_088008947.1

36. Uridine transport in via proton symport (URIt2)
   H+ [extracellular space] + Uridine [extracellular space] → H+ [cytosol] + Uridine [cytosol]
   Genes: WP_088007301.1

37. Alpha ketoglutaratemalate transporter (AKGMAL)
   2-Oxoglutarate [cytosol] + L-Malate [extracellular space] ⇌ L-Malate [cytosol] + 2-Oxoglutarate [extracellular space]
   Genes: WP_088006880.1

38. 2 oxoglutarate reversible transport via symport (AKGt2r)
   2-Oxoglutarate [extracellular space] + H+ [extracellular space] ⇌ 2-Oxoglutarate [cytosol] + H+ [cytosol]
   Genes: WP_088006880.1

39. Citrate transport via succinate antiport (CITt7)
   Succinate [cytosol] + Citrate [extracellular space] → Citrate [cytosol] + Succinate [extracellular space]
   Genes: WP_088006880.1

40. Succinate transport via proton symport (SUCCt2r)
   H+ [extracellular space] + Succinate [extracellular space] ⇌ H+ [cytosol] + Succinate [cytosol]
   Genes: WP_088006880.1